Organism: Oropetium thomaeum
Source: MapMan bin assignment (PLAZA 5.0)

Genes assigned to this bin (2):
- Ot_Chr10_g21866
- Ot_Chr3_gn34679

MapMan bin: Cellular respiration > oxidative phosphorylation > cytochrome c oxidase complex > core components > component COX5c
Identifier: 2.4.5.1.5
Parent bin: Cellular respiration > oxidative phosphorylation > cytochrome c oxidase complex > core components
